MapMan bin: Carbohydrate metabolism > nucleotide sugar biosynthesis > UDP-N-acetylglucosamine biosynthesis > de novo biosynthesis
Species: Chlamydomonas reinhardtii
Database: MapMan bin assignment (PLAZA 5.0)
Identifier: 3.13.9.1
Parent bin: Carbohydrate metabolism > nucleotide sugar biosynthesis > UDP-N-acetylglucosamine biosynthesis
Child terms with annotated genes: Carbohydrate metabolism > nucleotide sugar biosynthesis > UDP-N-acetylglucosamine biosynthesis > de novo biosynthesis > glutamine:fructose-6-phosphate amidotransferase (1); Carbohydrate metabolism > nucleotide sugar biosynthesis > UDP-N-acetylglucosamine biosynthesis > de novo biosynthesis > glucosamine 6-phosphate N-acetyltransferase (1); Carbohydrate metabolism > nucleotide sugar biosynthesis > UDP-N-acetylglucosamine biosynthesis > de novo biosynthesis > N-acetylglucosamine-phosphate mutase (1); Carbohydrate metabolism > nucleotide sugar biosynthesis > UDP-N-acetylglucosamine biosynthesis > de novo biosynthesis > UDP-N-acetylglucosamine pyrophosphorylase (1)

Carbohydrate metabolism > nucleotide sugar biosynthesis > UDP-N-acetylglucosamine biosynthesis > de novo biosynthesis > glutamine:fructose-6-phosphate amidotransferase (1):
- CHLRE_08g375500v5 (uncharacterized protein)

Carbohydrate metabolism > nucleotide sugar biosynthesis > UDP-N-acetylglucosamine biosynthesis > de novo biosynthesis > glucosamine 6-phosphate N-acetyltransferase (1):
CHLRE_12g560200v5

Carbohydrate metabolism > nucleotide sugar biosynthesis > UDP-N-acetylglucosamine biosynthesis > de novo biosynthesis > N-acetylglucosamine-phosphate mutase (1):
- CHLRE_08g379700v5 (uncharacterized protein)

Carbohydrate metabolism > nucleotide sugar biosynthesis > UDP-N-acetylglucosamine biosynthesis > de novo biosynthesis > UDP-N-acetylglucosamine pyrophosphorylase (1):
- CHLRE_07g345300v5 (uncharacterized protein)
